One subsystem of EMBL GEMs Starkeya novella DSM 506, a genome-scale metabolic model of Starkeya novella DSM 506: 3 reactions and 1 gene.
The model file names no subsystems; reactions are grouped by the subsystem or pathway that their identifiers have in BiGG, VMH, KEGG or MetaCyc, so a group may be only a fragment of its pathway.

reaction | equation | compartment | EC | gene rule | PMID
FMN reductase  NADPH dependent | FMN + H+ + NADPH → NADP+ + Flavin mononucleotide reduced | cytosol | - | - | -
NADH dehydrogenase  Menaquinone 7  no proton | H+ + NADH + Menaquinone 7 → NAD+ + Menaquinol 7 | cytosol | - | WP_013165390.1 | -
Nitrate reductase | 2 H+ [cytosol] + Nitrate [cytosol] + Menaquinol 7 [cytosol] → H2O [cytosol] + Nitrite [cytosol] + 2 H+ [extracellular space] + Menaquinone 7 [cytosol] | several | - | - | -

Subsystem: Membrane bioenergetics